S-methylmethionine cycle

Organism: Marchantia polymorpha
Source: Plant Reactome R-MPO-1119349; GO: S-methylmethionine cycle (GO:0033528)

Inferred computationally, by protein orthology, from the curated rice pathway; names of forms and residue numbers follow that pathway's proteins.

Part of: Amino acid metabolism

Steps in order:

1. S-methyl-L-methionine+L-homocysteine->L-methionine
Inputs: LHCYS + SMM
Outputs: L-Met
Compartment: cytosol
Catalyst: homocysteine S-methyltransferase, S-adenosylmethionine-homocysteine S-methyltransferase activity (EC 2.1.1.10)
Where:
  LHCYS = L-homocysteine
  SMM = S-methyl-L-methionine zwitterion
  L-Met = L-methionine zwitterion
  homocysteine S-methyltransferase = any of Mp4g24030, Mp7g12930
Follows, from another pathway: cystathionine beta-lyase (in Methionine biosynthesis II)
Leads to: step 2

2. Methionine S-methyltransferase
Inputs: L-Met + AdoMet
Outputs: AdoHcy + SMM
Compartment: cytosol
Catalyst: Mp8g11490, methionine S-methyltransferase activity (EC 2.1.1.12)
Where:
  AdoMet = S-adenosyl-L-methionine zwitterion
  AdoHcy = S-adenosyl-L-homocysteine zwitterion
Leads to: step 1

Genes (3): Mp4g24030, Mp7g12930, Mp8g11490